Amino acid metabolism

Organism: Pistacia vera
Source: Plant Reactome R-PVE-2744343; GO: amino acid metabolic process (GO:0006520)

Inferred computationally, by protein orthology, from the curated rice pathway; names of forms and residue numbers follow that pathway's proteins.

Parent pathway: Metabolism and regulation
Sub-pathways:
- Citrulline-nitric oxide cycle
- Methionine salvage pathway
- S-adenosyl-L-methionine cycle
- S-methylmethionine cycle
- Amino acid biosynthesis
- Amino acid catabolism

Participating genes (sub-pathways included) (266): EVM0000224, EVM0000710, EVM0000752, EVM0001162, EVM0001729, EVM0003157, EVM0003337, EVM0003911, EVM0004263, EVM0004287, EVM0006092, EVM0006291, EVM0008372, EVM0008520, EVM0009712, EVM0010228, EVM0011546, EVM0011681, EVM0012175, EVM0012272, EVM0013764, EVM0014295, EVM0014677, EVM0016292, EVM0017466, EVM0018219, EVM0019376, EVM0019579, EVM0019769, EVM0019816, EVM0019891, EVM0020322, EVM0020580, EVM0020882, EVM0021266, EVM0021788, EVM0022049, EVM0024364, EVM0024578, EVM0024624, EVM0025058, EVM0025669, EVM0026452, EVM0026531, EVM0027388, EVM0027744, EVM0028018, EVM0028998, EVM0029101, EVM0029143, EVM0029407, EVM0029717, EVM0029863, EVM0030056, EVM0030794, LOC116105149, LOC116105153, LOC116105155, LOC116105583, LOC116105813, LOC116106005, LOC116106061, LOC116106356, LOC116106357, LOC116106473, LOC116106801, LOC116106872, LOC116107076, LOC116107125, LOC116107294, LOC116107347, LOC116107382, LOC116107391, LOC116107756, LOC116107878, LOC116108241, LOC116108339, LOC116108349, LOC116108353, LOC116108669, LOC116108769, LOC116109400, LOC116109455, LOC116109597, LOC116109846, LOC116110061, LOC116110170, LOC116110255, LOC116110260, LOC116110266, LOC116110291, LOC116110313, LOC116110346, LOC116110483, LOC116111025, LOC116111155, LOC116111488, LOC116111785, LOC116111949, LOC116112175, LOC116112243, LOC116113045, LOC116113296, LOC116113302, LOC116113319, LOC116113368, LOC116113370, LOC116113378, LOC116113380, LOC116113526, LOC116113811, LOC116114036, LOC116114359, LOC116114929, LOC116114931, LOC116114932, LOC116114947, LOC116114979, LOC116115199, LOC116115277, LOC116115331, LOC116115980, LOC116116465, LOC116116574, LOC116116575, LOC116116581, LOC116116588, LOC116116785, LOC116116910, LOC116117054, LOC116117190, LOC116117388, LOC116117530, LOC116117611, LOC116118003, LOC116118057, LOC116118089, LOC116118218, LOC116118290, LOC116118601, LOC116118853, LOC116118913, LOC116118956, LOC116119125, LOC116119262, LOC116119421, LOC116119541, LOC116119681, LOC116119691, LOC116120074, LOC116120102, LOC116120273, LOC116120521, LOC116120800, LOC116120805, LOC116120836, LOC116122154, LOC116122228, LOC116122411, LOC116122552, LOC116122608, LOC116122879, LOC116123393, LOC116123899, LOC116124435, LOC116125387, LOC116125627, LOC116126567, LOC116126606, LOC116126770, LOC116126969, LOC116127401, LOC116128080, LOC116128193, LOC116128384, LOC116128411, LOC116128760, LOC116128801, LOC116129125, LOC116129591, LOC116129778, LOC116130077, LOC116130162, LOC116130797, LOC116130926, LOC116130927, LOC116130930, LOC116131087, LOC116131427, LOC116131490, LOC116131571, LOC116131966, LOC116132187, LOC116132266, LOC116132388, LOC116132545, LOC116132635, LOC116132735, LOC116132962, LOC116133280, LOC116133494, LOC116133519, LOC116133632, LOC116133654, LOC116133680, LOC116133942, LOC116134475, LOC116134482, LOC116135159, LOC116135642, LOC116135665, LOC116136279, LOC116136618, LOC116136644, LOC116136886, LOC116137177, LOC116137180, LOC116137579, LOC116137735, LOC116137926, LOC116138028, LOC116138060, LOC116138076, LOC116138149, LOC116138672, LOC116138765, LOC116138884, LOC116138977, LOC116139197, LOC116139606, LOC116139687, LOC116140326, LOC116140362, LOC116140481, LOC116140571, LOC116141022, LOC116141103, LOC116141384, LOC116141538, LOC116141766, LOC116141912, LOC116142150, LOC116142191, LOC116142241, LOC116142373, LOC116143050, LOC116143121, LOC116143214, LOC116143235, LOC116143368, LOC116143491, LOC116143735, LOC116143755, LOC116143859, LOC116143860, LOC116144214, LOC116144400, LOC116145361, LOC116145773, LOC116145937, LOC116146298, LOC116146337, LOC116146434, LOC116146437, LOC116146542, LOC116146648